Starch and sucrose metabolism - Caldichromatium japonicum
KEGG pathway cjap00500
Organism: Caldichromatium japonicum (Prokaryotes > Bacteria > other Gammaproteobacteria > Caldichromatium)
The steps and any description are KEGG's general ones. This genome's genes are matched to them by orthology.
Class: Metabolism > Carbohydrate metabolism

## Glycogen biosynthesis, glucose-1P => glycogen/starch (module M00854, complete in this genome)
1. D-Glucose 1-phosphate => UDP-glucose. UTP + D-Glucose 1-phosphate <=> Diphosphate + UDP-glucose (R00289, EC 2.7.7.9). Catalysed by UTP--glucose-1-phosphate uridylyltransferase: galU (GWK36_11470).
2. UDP-glucose => Amylose. Reaction R00292. No gene is listed for this step.
3. From the substrate of step 1: D-Glucose 1-phosphate => ADP-glucose. ATP + D-Glucose 1-phosphate <=> Diphosphate + ADP-glucose (R00948, EC 2.7.7.27). Catalysed by glucose-1-phosphate adenylyltransferase: glgC (GWK36_12220), GWK36_14505, GWK36_10040.
4. ADP-glucose => Amylose. ADP-glucose + Amylose <=> ADP + Amylose (R02421, EC 2.4.1.21). Catalysed by starch synthase: glgA (GWK36_14365), glgA (GWK36_07920), GWK36_09345.
5. Amylose <=> Starch (R02110, EC 2.4.1.18). Catalysed by 1,4-alpha-glucan branching enzyme: glgB (GWK36_12215).

## Glycogen degradation, glycogen => glucose-6P (module M00855, partly present)
1. Starch => D-Glucose 1-phosphate. Starch + Orthophosphate <=> Amylose + D-Glucose 1-phosphate (R02111, EC 2.4.1.1). Catalysed by glycogen phosphorylase: GWK36_12060, GWK36_02190; 4-alpha-glucanotransferase: malQ (GWK36_03825); 4-alpha-glucanotransferase: GWK36_07030, GWK36_09355.
2. D-Glucose 1-phosphate <=> D-Glucose 6-phosphate (R08639, EC 5.4.2.2). Catalysed by phosphoglucomutase: GWK36_04420.

## Further reactions
* Starch => Maltodextrin. Starch + n H2O <=> (n+1) Maltodextrin (R11261, EC 3.2.1.68). Catalysed by isoamylase: glgX (GWK36_04735), glgX (GWK36_09360).
* D-Glucose 1-phosphate => CDP-glucose. CTP + D-Glucose 1-phosphate <=> Diphosphate + CDP-glucose (R00956, EC 2.7.7.33). Catalysed by glucose-1-phosphate cytidylyltransferase: rfbF (GWK36_08380).
* D-Glucose => D-Glucose 6-phosphate. ATP + D-Glucose <=> ADP + D-Glucose 6-phosphate (R00299, EC 2.7.1.2). Catalysed by glucokinase: glk (GWK36_01390).
* D-Glucose 6-phosphate <=> D-Fructose 6-phosphate (R00771, EC 5.3.1.9). Catalysed by glucose-6-phosphate isomerase: GWK36_12420.
* alpha-Maltose 1-phosphate => Amylose. alpha-Maltose 1-phosphate + Amylose(n) <=> Orthophosphate + Amylose(n+2) (R09994, EC 2.4.99.16). Catalysed by starch synthase (maltosyl-transferring): GWK36_07915.
* Cellobiose => D-Glucose. Cellobiose + H2O <=> 2 D-Glucose (R00306, EC 3.2.1.21). Catalysed by beta-glucosidase: GWK36_06495.
* Cellodextrin => Cellobiose + D-Glucose. Cellodextrin + (n-2) H2O <=> (n-2) D-Glucose + Cellobiose (R02887, EC 3.2.1.21). Catalysed by beta-glucosidase: GWK36_06495.
* Maltose => D-Glucose + Amylose. Amylose + n D-Glucose <=> n Maltose (R05196, EC 2.4.1.25). Catalysed by 4-alpha-glucanotransferase: malQ; 4-alpha-glucanotransferase: GWK36_07030, GWK36_09355.
* D-Fructose => D-Fructose 6-phosphate. ATP + D-Fructose <=> ADP + D-Fructose 6-phosphate (R00760, EC 2.7.1.4). Catalysed by fructokinase: GWK36_12300.
* beta-D-Glucoside => D-Glucose. beta-D-Glucoside + H2O <=> D-Glucose + ROH (R03527, EC 3.2.1.21). Catalysed by beta-glucosidase: GWK36_06495.

## Modules complete in this genome
* Glycogen biosynthesis, glucose-1P => glycogen/starch (M00854)
